A KEGG organism pathway
Organism: Vreelandella piezotolerans (Prokaryotes > Bacteria > other Gammaproteobacteria > Vreelandella)
Derived from the reference map by orthology, which does not show that the pathway is active here.

Reaction sequence 1:
1) 5-Phospho-alpha-D-ribose 1-diphosphate + L-Glutamine => 5-Phosphoribosylamine. 5-Phosphoribosylamine + Diphosphate + L-Glutamate <=> L-Glutamine + 5-Phospho-alpha-D-ribose 1-diphosphate + H2O (R01072, EC 2.4.2.14). Catalysed by amidophosphoribosyltransferase: purF (GYM47_07640).
2) 5-Phosphoribosylamine => 5'-Phosphoribosylglycinamide. ATP + 5-Phosphoribosylamine + Glycine <=> ADP + Orthophosphate + 5'-Phosphoribosylglycinamide (R04144, EC 6.3.4.13). Catalysed by phosphoribosylamine---glycine ligase: purD (GYM47_11920).
3) 5'-Phosphoribosylglycinamide => 5'-Phosphoribosyl-N-formylglycinamide. 10-Formyltetrahydrofolate + 5'-Phosphoribosylglycinamide <=> Tetrahydrofolate + 5'-Phosphoribosyl-N-formylglycinamide (R04325, EC 2.1.2.2). Catalysed by phosphoribosylglycinamide formyltransferase 1: purN (GYM47_07710).
4) 5'-Phosphoribosyl-N-formylglycinamide => 2-(Formamido)-N1-(5'-phosphoribosyl)acetamidine. ATP + 5'-Phosphoribosyl-N-formylglycinamide + L-Glutamine + H2O <=> ADP + Orthophosphate + 2-(Formamido)-N1-(5'-phosphoribosyl)acetamidine + L-Glutamate (R04463, EC 6.3.5.3). Catalysed by phosphoribosylformylglycinamidine synthase: purL (GYM47_14245).
5) 2-(Formamido)-N1-(5'-phosphoribosyl)acetamidine => Aminoimidazole ribotide. ATP + 2-(Formamido)-N1-(5'-phosphoribosyl)acetamidine <=> ADP + Orthophosphate + Aminoimidazole ribotide (R04208, EC 6.3.3.1). Catalysed by phosphoribosylformylglycinamidine cyclo-ligase: purM (GYM47_07715).
6) Aminoimidazole ribotide => 5-Carboxyamino-1-(5-phospho-D-ribosyl)imidazole. ATP + Aminoimidazole ribotide + HCO3- <=> ADP + Orthophosphate + 5-Carboxyamino-1-(5-phospho-D-ribosyl)imidazole (R07404, EC 6.3.4.18). Catalysed by 5-(carboxyamino)imidazole ribonucleotide synthase: GYM47_12240.
7) 5-Carboxyamino-1-(5-phospho-D-ribosyl)imidazole <=> 1-(5-Phospho-D-ribosyl)-5-amino-4-imidazolecarboxylate (R07405, EC 5.4.99.18). Catalysed by 5-(carboxyamino)imidazole ribonucleotide mutase: purE (GYM47_12245).
8) 1-(5-Phospho-D-ribosyl)-5-amino-4-imidazolecarboxylate <=> 1-(5'-Phosphoribosyl)-5-amino-4-(N-succinocarboxamide)-imidazole. ATP + 1-(5-Phospho-D-ribosyl)-5-amino-4-imidazolecarboxylate + L-Aspartate <=> ADP + Orthophosphate + 1-(5'-Phosphoribosyl)-5-amino-4-(N-succinocarboxamide)-imidazole (R04591, EC 6.3.2.6). Catalysed by phosphoribosylaminoimidazole-succinocarboxamide synthase: purC (GYM47_14175).
9) 1-(5'-Phosphoribosyl)-5-amino-4-(N-succinocarboxamide)-imidazole <=> 1-(5'-Phosphoribosyl)-5-amino-4-imidazolecarboxamide. 1-(5'-Phosphoribosyl)-5-amino-4-(N-succinocarboxamide)-imidazole <=> Fumarate + 1-(5'-Phosphoribosyl)-5-amino-4-imidazolecarboxamide (R04559, EC 4.3.2.2). Catalysed by adenylosuccinate lyase: purB (GYM47_05295).
10) 1-(5'-Phosphoribosyl)-5-amino-4-imidazolecarboxamide => 1-(5'-Phosphoribosyl)-5-formamido-4-imidazolecarboxamide. 10-Formyltetrahydrofolate + 1-(5'-Phosphoribosyl)-5-amino-4-imidazolecarboxamide <=> Tetrahydrofolate + 1-(5'-Phosphoribosyl)-5-formamido-4-imidazolecarboxamide (R04560, EC 2.1.2.3). Catalysed by phosphoribosylaminoimidazolecarboxamide formyltransferase / IMP cyclohydrolase: purH (GYM47_09290).
11) 1-(5'-Phosphoribosyl)-5-formamido-4-imidazolecarboxamide <=> IMP. IMP + H2O <=> 1-(5'-Phosphoribosyl)-5-formamido-4-imidazolecarboxamide (R01127, EC 3.5.4.10). Catalysed by phosphoribosylaminoimidazolecarboxamide formyltransferase / IMP cyclohydrolase: purH.

Reaction sequence 2 (genes listed for only part of it):
1) AMP => IMP. Reaction R00181. No gene is listed for this step.
2) IMP => Inosine. IMP + H2O <=> Inosine + Orthophosphate (R01126, EC 3.1.3.5, 3.1.3.-). Catalysed by 5'/3'-nucleotidase: surE (GYM47_13380); GMP/IMP 5'-nucleotidase: yrfG (GYM47_11620).
3) From the substrate of step 1: AMP => Adenosine. AMP + H2O <=> Adenosine + Orthophosphate (R00183, EC 3.1.3.5). Catalysed by 5'/3'-nucleotidase: surE.
4) Adenosine => Inosine. Adenosine + H2O <=> Inosine + Ammonia (R01560, EC 3.5.4.4). Catalysed by purine-nucleoside/S-methyl-5'-thioadenosine phosphorylase / adenosine deaminase: pgeF (GYM47_14800).
5) Inosine <=> Hypoxanthine. Inosine + Orthophosphate <=> Hypoxanthine + alpha-D-Ribose 1-phosphate (R01863, EC 2.4.2.1). Catalysed by purine-nucleoside phosphorylase: deoD (GYM47_04455); purine-nucleoside/S-methyl-5'-thioadenosine phosphorylase / adenosine deaminase: pgeF.
6) Hypoxanthine => Xanthine. Hypoxanthine + NAD+ + H2O <=> Xanthine + NADH + H+ (R01768, EC 1.17.1.4). Catalysed by xanthine dehydrogenase YagR molybdenum-binding subunit: GYM47_16965; xanthine dehydrogenase YagS FAD-binding subunit: GYM47_16970; xanthine dehydrogenase small subunit: xdhA (GYM47_08045); xanthine dehydrogenase large subunit: xdhB (GYM47_08040); xanthine dehydrogenase YagT iron-sulfur-binding subunit: GYM47_16975.
7) Xanthine => Urate. Xanthine + NAD+ + H2O <=> Urate + NADH + H+ (R02103, EC 1.17.1.4). Catalysed by xanthine dehydrogenase YagR molybdenum-binding subunit: GYM47_16965; xanthine dehydrogenase YagS FAD-binding subunit: GYM47_16970; xanthine dehydrogenase small subunit: xdhA; xanthine dehydrogenase large subunit: xdhB; xanthine dehydrogenase YagT iron-sulfur-binding subunit: GYM47_16975.

Reaction sequence 3:
1) IMP => Xanthosine 5'-phosphate. IMP + NAD+ + H2O <=> Xanthosine 5'-phosphate + NADH + H+ (R01130, EC 1.1.1.205). Catalysed by IMP dehydrogenase: guaB (GYM47_03860).
2) Xanthosine 5'-phosphate => GMP. ATP + Xanthosine 5'-phosphate + Ammonia <=> AMP + Diphosphate + GMP (R01230, EC 6.3.5.2). Catalysed by GMP synthase (glutamine-hydrolysing): guaA (GYM47_03865), GYM47_04390. Alternatively: ATP + Xanthosine 5'-phosphate + L-Glutamine + H2O <=> AMP + Diphosphate + GMP + L-Glutamate (R01231, EC 6.3.5.2). Catalysed by GMP synthase (glutamine-hydrolysing): guaA, GYM47_04390.
3) GMP <=> GDP. ATP + GMP <=> ADP + GDP (R00332, EC 2.7.4.8). Catalysed by guanylate kinase: gmk (GYM47_17505).
4) GDP <=> GTP. ATP + GDP <=> ADP + GTP (R00330, EC 2.7.4.6). Catalysed by nucleoside-diphosphate kinase: ndk (GYM47_03200).

Reaction sequence 4:
1) IMP => N6-(1,2-Dicarboxyethyl)-AMP. GTP + IMP + L-Aspartate <=> GDP + Orthophosphate + N6-(1,2-Dicarboxyethyl)-AMP (R01135, EC 6.3.4.4). Catalysed by adenylosuccinate synthase: GYM47_10890.
2) N6-(1,2-Dicarboxyethyl)-AMP => AMP. N6-(1,2-Dicarboxyethyl)-AMP <=> Fumarate + AMP (R01083, EC 4.3.2.2). Catalysed by adenylosuccinate lyase: purB.
3) AMP <=> ADP. ATP + AMP <=> 2 ADP (R00127, EC 2.7.4.3). Catalysed by adenylate kinase: adk (GYM47_14140).
4) ADP <=> ATP. ATP + NDP <=> ADP + Nucleoside triphosphate (R00331, EC 2.7.4.6). Catalysed by nucleoside-diphosphate kinase: ndk.

Reaction sequence 5:
1) ADP => dADP. dADP + Thioredoxin disulfide + H2O <=> Thioredoxin + ADP (R02017, EC 1.17.4.1). Catalysed by ribonucleoside-diphosphate reductase alpha chain: GYM47_00690, nrdE (GYM47_10285); ribonucleoside-diphosphate reductase beta chain: nrdF (GYM47_10280).
2) dADP <=> dATP. ATP + dADP <=> ADP + dATP (R01137, EC 2.7.4.6). Catalysed by nucleoside-diphosphate kinase: ndk.
3) New starting compound: GDP => dGDP. dGDP + Thioredoxin disulfide + H2O <=> GDP + Thioredoxin (R02019, EC 1.17.4.1). Catalysed by ribonucleoside-diphosphate reductase alpha chain: GYM47_00690, nrdE; ribonucleoside-diphosphate reductase beta chain: nrdF.
4) dGDP <=> dGTP. ATP + dGDP <=> ADP + dGTP (R01857, EC 2.7.4.6). Catalysed by nucleoside-diphosphate kinase: ndk.
5) New starting compound: CDP => dCDP. dCDP + Thioredoxin disulfide + H2O <=> Thioredoxin + CDP (R02024, EC 1.17.4.1). Catalysed by ribonucleoside-diphosphate reductase alpha chain: GYM47_00690, nrdE; ribonucleoside-diphosphate reductase beta chain: nrdF.
6) dCDP => dCTP. ATP + dCDP <=> ADP + dCTP (R02326, EC 2.7.4.6). Catalysed by nucleoside-diphosphate kinase: ndk.
7) New starting compound: UDP => dUDP. dUDP + Thioredoxin disulfide + H2O <=> Thioredoxin + UDP (R02018, EC 1.17.4.1). Catalysed by ribonucleoside-diphosphate reductase alpha chain: GYM47_00690, nrdE; ribonucleoside-diphosphate reductase beta chain: nrdF.
8) dUDP => dUTP. ATP + dUDP <=> ADP + dUTP (R02331, EC 2.7.4.6). Catalysed by nucleoside-diphosphate kinase: ndk.

Reaction sequence 6:
1) GMP => Guanosine. GMP + H2O <=> Guanosine + Orthophosphate (R01227, EC 3.1.3.5, 3.1.3.-). Catalysed by 5'/3'-nucleotidase: surE; GMP/IMP 5'-nucleotidase: yrfG.
2) Guanosine <=> Guanine. Guanosine + Orthophosphate <=> Guanine + alpha-D-Ribose 1-phosphate (R02147, EC 2.4.2.1). Catalysed by purine-nucleoside phosphorylase: deoD; purine-nucleoside/S-methyl-5'-thioadenosine phosphorylase / adenosine deaminase: pgeF.
3) Guanine => Xanthine. Guanine + H2O <=> Xanthine + Ammonia (R01676, EC 3.5.4.3). Catalysed by guanine deaminase: guaD (GYM47_08030).
4) Xanthine => Urate. Reaction R02103 (GYM47_16965, GYM47_16970, xdhA, xdhB, GYM47_16975), as in step 7 of reaction sequence 2.

Reaction sequence 7 (genes listed for only part of it):
1) Xanthine => Urate. Reaction R02103 (GYM47_16965, GYM47_16970, xdhA, xdhB, GYM47_16975), as in step 7 of reaction sequence 2.
2) Urate => 5-Hydroxyisourate. Reaction R02106 or R09514. No gene is listed for this step.
3) 5-Hydroxyisourate => 5-Hydroxy-2-oxo-4-ureido-2,5-dihydro-1H-imidazole-5-carboxylate. 5-Hydroxyisourate + H2O <=> 5-Hydroxy-2-oxo-4-ureido-2,5-dihydro-1H-imidazole-5-carboxylate (R06601, EC 3.5.2.17). Catalysed by 5-hydroxyisourate hydrolase: uraH (GYM47_13880).
4) 5-Hydroxy-2-oxo-4-ureido-2,5-dihydro-1H-imidazole-5-carboxylate => (S)-Allantoin. 5-Hydroxy-2-oxo-4-ureido-2,5-dihydro-1H-imidazole-5-carboxylate <=> (S)-Allantoin + CO2 (R06604, EC 4.1.1.97). Catalysed by 2-oxo-4-hydroxy-4-carboxy-5-ureidoimidazoline decarboxylase: uraD (GYM47_13885).
5) (S)-Allantoin <=> Allantoate. (S)-Allantoin + H2O <=> Allantoate (R02425, EC 3.5.2.5). Catalysed by allantoinase: puuE (GYM47_13850).
6) Allantoate <=> Urea. Reaction R02422. No gene is listed for this step.

Further reactions:
D-Ribose 5-phosphate => 5-Phospho-alpha-D-ribose 1-diphosphate. ATP + D-Ribose 5-phosphate <=> AMP + 5-Phospho-alpha-D-ribose 1-diphosphate (R01049, EC 2.7.6.1). Catalysed by ribose-phosphate pyrophosphokinase: GYM47_05900.
1-(5'-Phosphoribosyl)-5-amino-4-imidazolecarboxamide <=> 5-Amino-4-imidazolecarboxyamide. 1-(5'-Phosphoribosyl)-5-amino-4-imidazolecarboxamide + Diphosphate <=> 5-Amino-4-imidazolecarboxyamide + 5-Phospho-alpha-D-ribose 1-diphosphate (R04378, EC 2.4.2.7). Catalysed by adenine phosphoribosyltransferase: GYM47_07785.
AMP => Adenine. AMP + H2O <=> Adenine + D-Ribose 5-phosphate (R00182, EC 3.2.2.4). Catalysed by pyrimidine/purine-5'-nucleotide nucleosidase: GYM47_09020.
Adenine => Hypoxanthine. Adenine + H2O <=> Hypoxanthine + Ammonia (R01244, EC 3.5.4.2). Catalysed by adenine deaminase: GYM47_08000.
Hypoxanthine => IMP. IMP + Diphosphate <=> Hypoxanthine + 5-Phospho-alpha-D-ribose 1-diphosphate (R01132, EC 2.4.2.8). Catalysed by hypoxanthine phosphoribosyltransferase: GYM47_07860.
Adenine <=> Deoxyadenosine. Deoxyadenosine + Orthophosphate <=> Adenine + 2-Deoxy-D-ribose 1-phosphate (R02557, EC 2.4.2.1). Catalysed by purine-nucleoside phosphorylase: deoD.
dAMP <=> dADP. ATP + dAMP <=> ADP + dADP (R01547, EC 2.7.4.3). Catalysed by adenylate kinase: adk.
dAMP <=> Deoxyadenosine. dAMP + H2O <=> Deoxyadenosine + Orthophosphate (R02088, EC 3.1.3.5). Catalysed by 5'/3'-nucleotidase: surE.
Deoxyinosine <=> Hypoxanthine. Deoxyinosine + Orthophosphate <=> Hypoxanthine + 2-Deoxy-D-ribose 1-phosphate (R02748, EC 2.4.2.1). Catalysed by purine-nucleoside phosphorylase: deoD.
AMP <=> Adenine. AMP + Diphosphate <=> Adenine + 5-Phospho-alpha-D-ribose 1-diphosphate (R00190, EC 2.4.2.7). Catalysed by adenine phosphoribosyltransferase: GYM47_07785.
Adenosine <=> Adenine. Adenosine + Orthophosphate <=> Adenine + alpha-D-Ribose 1-phosphate (R01561, EC 2.4.2.1). Catalysed by purine-nucleoside phosphorylase: deoD; purine-nucleoside/S-methyl-5'-thioadenosine phosphorylase / adenosine deaminase: pgeF.
Xanthine => Xanthosine 5'-phosphate. Xanthosine 5'-phosphate + Diphosphate <=> Xanthine + 5-Phospho-alpha-D-ribose 1-diphosphate (R02142, EC 2.4.2.22, 2.4.2.8). Catalysed by hypoxanthine phosphoribosyltransferase: GYM47_07860; xanthine phosphoribosyltransferase: gpt (GYM47_07790).
Xanthosine 5'-phosphate => Xanthosine. Xanthosine 5'-phosphate + H2O <=> Xanthosine + Orthophosphate (R02719, EC 3.1.3.5). Catalysed by 5'/3'-nucleotidase: surE.
Xanthosine <=> Xanthine. Xanthosine + Orthophosphate <=> Xanthine + alpha-D-Ribose 1-phosphate (R02297, EC 2.4.2.1). Catalysed by purine-nucleoside phosphorylase: deoD.
(S)-Allantoin <=> (R)(-)-Allantoin (R03925, EC 5.1.99.3). Catalysed by allantoin racemase: GYM47_13855.
(S)-Ureidoglycine => (S)-Ureidoglycolate. (S)-Ureidoglycine + H2O <=> (S)-Ureidoglycolate + Ammonia (R05554, EC 3.5.3.26). Catalysed by (S)-ureidoglycine aminohydrolase: GYM47_13820.
(S)-Ureidoglycolate <=> Urea + Glyoxylate. (S)-Ureidoglycolate <=> Glyoxylate + Urea (R00776, EC 4.3.2.3). Catalysed by ureidoglycolate lyase: GYM47_13815.
Urea => HCO3- + Ammonia. Urea + 2 H2O <=> HCO3- + 2 Ammonia (R13420, EC 3.5.1.5). Catalysed by urease subunit alpha: ureC (GYM47_16480); urease subunit beta: GYM47_16485; urease subunit gamma: ureA (GYM47_16490).
Oxamate => Oxalate + Ammonia. Oxamate + H2O <=> Oxalate + Ammonia (R11617, EC 3.5.1.126). Catalysed by oxamate amidohydrolase: GYM47_05435.
P1,P4-Bis(5'-adenosyl)tetraphosphate => ADP. P1,P4-Bis(5'-adenosyl)tetraphosphate + H2O <=> 2 ADP (R00125, EC 3.6.1.41). Catalysed by bis(5'-nucleosyl)-tetraphosphatase (symmetrical): GYM47_13295.
ATP => AMP. ATP + H2O <=> AMP + Diphosphate (R00087, EC 3.6.1.9). Catalysed by nucleoside triphosphate diphosphatase: mazG (GYM47_10130).
3',5'-Cyclic AMP => AMP. 3',5'-Cyclic AMP + H2O <=> AMP (R00191, EC 3.1.4.53). Catalysed by 3',5'-cyclic-AMP phosphodiesterase: GYM47_11170.
Guanine => GMP. GMP + Diphosphate <=> Guanine + 5-Phospho-alpha-D-ribose 1-diphosphate (R01229, EC 2.4.2.22, 2.4.2.8). Catalysed by hypoxanthine phosphoribosyltransferase: GYM47_07860; xanthine phosphoribosyltransferase: gpt.
dGTP => dGMP. dGTP + H2O <=> dGMP + Diphosphate (R01855, EC 3.6.1.-). Catalysed by XTP/dITP diphosphohydrolase: rdgB (GYM47_18165).
dGMP <=> Deoxyguanosine. dGMP + H2O <=> Deoxyguanosine + Orthophosphate (R01968, EC 3.1.3.5). Catalysed by 5'/3'-nucleotidase: surE.
dGMP <=> dGDP. ATP + dGMP <=> ADP + dGDP (R02090, EC 2.7.4.8). Catalysed by guanylate kinase: gmk.
N6-Succino-2-amino-2'-deoxyadenylate => dZMP. N6-Succino-2-amino-2'-deoxyadenylate <=> dZMP + Fumarate (R12851, EC 4.3.2.2). Catalysed by adenylosuccinate lyase: purB.
dZMP => dZDP. dZMP + ATP <=> dZDP + ADP (R12852, EC 2.7.4.8). Catalysed by guanylate kinase: gmk.
dZDP => dZTP. dZDP + ATP <=> dZTP + ADP (R12853, EC 2.7.4.6). Catalysed by nucleoside-diphosphate kinase: ndk.
Deoxyguanosine <=> Guanine. Deoxyguanosine + Orthophosphate <=> Guanine + 2-Deoxy-D-ribose 1-phosphate (R01969, EC 2.4.2.1). Catalysed by purine-nucleoside phosphorylase: deoD.
dGTP => Deoxyguanosine. dGTP + H2O <=> Deoxyguanosine + Triphosphate (R01856, EC 3.1.5.1). Catalysed by dGTPase: GYM47_00245.
GTP => GMP. GTP + H2O <=> GMP + Diphosphate (R00426, EC 3.6.1.9). Catalysed by nucleoside triphosphate diphosphatase: mazG.
GTP => Guanosine 3'-diphosphate 5'-triphosphate. ATP + GTP <=> AMP + Guanosine 3'-diphosphate 5'-triphosphate (R00429, EC 2.7.6.5). Catalysed by GTP pyrophosphokinase: relA (GYM47_10135); GTP diphosphokinase / guanosine-3',5'-bis(diphosphate) 3'-diphosphatase: GYM47_17495; GTP pyrophosphokinase: GYM47_07510.
Guanosine 3'-diphosphate 5'-triphosphate <=> Guanosine 3',5'-bis(diphosphate). Guanosine 3'-diphosphate 5'-triphosphate + H2O <=> Guanosine 3',5'-bis(diphosphate) + Orthophosphate (R03409, EC 3.6.1.11, 3.6.1.40). Catalysed by exopolyphosphatase / guanosine-5'-triphosphate,3'-diphosphate pyrophosphatase: ppx (GYM47_02770).
Guanosine 3',5'-bis(diphosphate) <=> GDP. Guanosine 3',5'-bis(diphosphate) + H2O <=> GDP + Diphosphate (R00336, EC 3.1.7.2). Catalysed by GTP diphosphokinase / guanosine-3',5'-bis(diphosphate) 3'-diphosphatase: GYM47_17495.
IDP <=> ITP. ATP + IDP <=> ADP + ITP (R00722, EC 2.7.4.6). Catalysed by nucleoside-diphosphate kinase: ndk.
ITP => IMP. ITP + H2O <=> IMP + Diphosphate (R00720, EC 3.6.1.66). Catalysed by XTP/dITP diphosphohydrolase: rdgB; nucleoside triphosphate diphosphatase: mazG.
ADP-ribose => D-Ribose 5-phosphate. ADP-ribose + H2O <=> AMP + D-Ribose 5-phosphate (R01054, EC 3.6.1.13, 3.6.1.-). Catalysed by ADP-ribose diphosphatase: GYM47_11180, GYM47_11340; ADP compounds hydrolase: nudE (GYM47_11625).
alpha-D-Ribose 1-phosphate <=> D-Ribose 5-phosphate (R01057, EC 5.4.2.2, 5.4.2.7). Catalysed by phosphoglucomutase: GYM47_11335; phosphopentomutase: GYM47_04460; phosphomannomutase / phosphoglucomutase: GYM47_02585.
XTP => Xanthosine 5'-phosphate. XTP + H2O <=> Xanthosine 5'-phosphate + Diphosphate (R02720, EC 3.6.1.66). Catalysed by XTP/dITP diphosphohydrolase: rdgB.
dIDP <=> dITP. ATP + dIDP <=> ADP + dITP (R03530, EC 2.7.4.6). Catalysed by nucleoside-diphosphate kinase: ndk.
dITP => 2'-Deoxyinosine 5'-phosphate. dITP + H2O <=> 2'-Deoxyinosine 5'-phosphate + Diphosphate (R03531, EC 3.6.1.66). Catalysed by XTP/dITP diphosphohydrolase: rdgB.
3'-AMP => Adenosine. 3'-AMP + H2O <=> Adenosine + Orthophosphate (R01562, EC 3.1.3.6). Catalysed by 5'/3'-nucleotidase: surE.
Guanosine 3'-phosphate => Guanosine. Guanosine 3'-phosphate + H2O <=> Guanosine + Orthophosphate (R02148, EC 3.1.3.6). Catalysed by 5'/3'-nucleotidase: surE.
Sulfate => Adenylyl sulfate. ATP + Sulfate <=> Diphosphate + Adenylyl sulfate (R00529, EC 2.7.7.4). Catalysed by sulfate adenylyltransferase subunit 1: cysN (GYM47_11160); sulfate adenylyltransferase subunit 2: cysD (GYM47_11165).

Name of this pathway: Purine metabolism - Vreelandella piezotolerans
KEGG pathway hpiz00230
Class: Metabolism > Nucleotide metabolism

Modules complete in this genome:
De novo purine biosynthesis, PRPP + glutamine => IMP (M00048)
Adenine ribonucleotide biosynthesis, IMP => ADP,ATP (M00049)
Guanine ribonucleotide biosynthesis, IMP => GDP,GTP (M00050)
Deoxyribonucleotide biosynthesis, ADP/GDP/CDP/UDP => dATP/dGTP/dCTP/dUTP (M00053)
PRPP biosynthesis, ribose-5P => PRPP (M00005)
Guanine ribonucleotide degradation, GMP => Urate (M00959)
Adenine ribonucleotide degradation, AMP => Urate (M00958)
